One subsystem of Path2Models BMID000000142248, a genome-scale metabolic model of Dehalobacter sp. DCA: 21 reactions and 18 genes.
The model assigns no subsystems; reactions are grouped by the KEGG pathway of their KEGG reaction, so a group may be only a fragment of its pathway. Arrows are two-way because the pipeline did not curate directions.

1. GDP-mannose 4,6-hydro-lyase (GDP-4-dehydro-6-deoxy-D-mannose-forming), EC 4.2.1.47
   H2O + GDP-4-dehydro-6-deoxy-alpha-D-mannose(2-) <=> GDP-alpha-D-mannose  (intracellular)
   Genes: DHBDCA_p1071
   KEGG R00888

2. GTP:alpha-D-mannose-1-phosphate guanylyltransferase, EC 2.7.7.13
   H(+) + GTP + alpha-D-mannose 1-phosphate(2-) <=> diphosphate(3-) + GDP-alpha-D-mannose  (intracellular)
   Genes: DHBDCA_p1075
   KEGG R00885

3. GDP:D-mannose-1-phosphate guanylyltransferase, EC 2.7.7.22
   H(+) + GDP-alpha-D-mannose + phosphate <=> H(+) + GDP(2-) + alpha-D-mannose 1-phosphate(2-)  (intracellular)
   Genes: DHBDCA_p1075
   KEGG R00883

4. D-mannose 6-phosphate 1,6-phosphomutase, EC 5.4.2.8
   alpha-D-mannose 1-phosphate(2-) <=> D-mannopyranose 6-phosphate(2-)  (intracellular)
   Genes: DHBDCA_p1082
   KEGG R01818

5. UTP:alpha-D-glucose-1-phosphate uridylyltransferase, EC 2.7.7.9
   H(+) + diphosphate(3-) + UDP-D-glucose(2-) <=> H(+) + UTP (3-) + alpha-D-glucose 1-phosphate(2-)  (intracellular)
   Genes: DHBDCA_p1056 or DHBDCA_p2696
   KEGG R00289

6. alpha-D-Glucose 1-phosphate 1,6-phosphomutase, EC 5.4.2.10, 5.4.2.2, 5.4.2.5, 5.4.2.6, 5.4.2.8
   alpha-D-glucose 6-phosphate(2-) <=> alpha-D-glucose 1-phosphate(2-)  (intracellular)
   Genes: DHBDCA_p1082 or DHBDCA_p2783
   KEGG R00959

7. CTP:alpha-D-glucose-1-phosphate cytidylyltransferase, EC 2.7.7.33
   H(+) + diphosphate(3-) + CDP-D-glucose(2-) <=> H(+) + CTP(3-) + alpha-D-glucose 1-phosphate(2-)  (intracellular)
   Genes: DHBDCA_p1564
   KEGG R00956

8. UTP:N-acetyl-alpha-D-glucosamine-1-phosphate uridylyltransferase, EC 2.7.7.23
   H(+) + diphosphate(3-) + UDP-N-acetyl-alpha-D-glucosamine(2-) <=> H(+) + UTP (3-) + N-acetyl-alpha-D-glucosamine 1-phosphate(2-)  (intracellular)
   Genes: DHBDCA_p261
   KEGG R00416

9. Acetyl-CoA:D-glucosamine-1-phosphate N-acetyltransferase, EC 2.3.1.157
   H(+) + CoA + N-acetyl-alpha-D-glucosamine 1-phosphate(2-) <=> acetyl-CoA(4-) + alpha-D-glucosamine 1-phosphate(1-)  (intracellular)
   Genes: DHBDCA_p261
   KEGG R05332

10. D-Glucosamine 1-phosphate 1,6-phosphomutase, EC 5.4.2.10, 5.4.2.2
   alpha-D-glucosamine 1-phosphate(1-) <=> 2-ammonio-2-deoxy-D-glucopyranose 6-phosphate(1-)  (intracellular)
   Genes: DHBDCA_p1764
   KEGG R02060

11. L-glutamine:D-fructose-6-phosphate isomerase (deaminating), EC 2.6.1.16
   L-glutamine zwitterion + beta-D-fructofuranose 6-phosphate(2-) <=> 2-ammonio-2-deoxy-D-glucopyranose 6-phosphate(1-) + L-glutamate  (intracellular)
   Genes: DHBDCA_p1763
   KEGG R00768

12. D-glucosamine-6-phosphate aminohydrolase (ketol isomerizing), EC 3.5.99.6
   H2O + 2-ammonio-2-deoxy-D-glucopyranose 6-phosphate(1-) <=> NH4(+) + beta-D-fructofuranose 6-phosphate(2-)  (intracellular)
   Genes: DHBDCA_p1763
   KEGG R00765

13. alpha-D-Glucose 6-phosphate ketol-isomerase, EC 5.3.1.9
   beta-D-fructofuranose 6-phosphate(2-) <=> alpha-D-glucose 6-phosphate(2-)  (intracellular)
   Genes: DHBDCA_p2784
   KEGG R02740

14. UDP-glucose 4-epimerase, EC 5.1.3.2
   UDP-D-glucose(2-) <=> UDP-alpha-D-galactose  (intracellular)
   Genes: DHBDCA_p1081
   KEGG R00291

15. UDP-N-acetyl-D-glucosamine 2-epimerase, EC 3.2.1.-, 3.2.1.183, 5.1.3.14
   H2O + UDP-N-acetyl-alpha-D-glucosamine(2-) <=> H(+) + UDP + N-acetyl-alpha-D-mannosamine  (intracellular)
   Genes: DHBDCA_p2883
   KEGG R00414

16. UDP-N-acetyl-D-glucosamine 2-epimerase, EC 5.1.3.14
   UDP-N-acetyl-alpha-D-glucosamine(2-) <=> UDP-N-acetyl-alpha-D-mannosamine  (intracellular)
   Genes: DHBDCA_p2883
   KEGG R00420

17. Phosphoenolpyruvate:UDP-N-acetyl-D-glucosamine 1-carboxyvinyl-transferase, EC 2.5.1.7
   UDP-N-acetyl-alpha-D-glucosamine(2-) + phosphoenolpyruvate <=> UDP-N-acetyl-3-O-(1-carboxylatovinyl)-alpha-D-glucosamine + phosphate  (intracellular)
   Genes: DHBDCA_p1476 or DHBDCA_p2866
   KEGG R00660

18. UDP-N-acetylmuramate:NADP+ oxidoreductase, EC 1.1.1.158
   H(+) + NADH(2-) + UDP-N-acetyl-3-O-(1-carboxylatovinyl)-alpha-D-glucosamine <=> UDP-N-acetyl-alpha-D-muramate + NAD(+)  (intracellular)
   Genes: DHBDCA_p1477
   KEGG R03191

19. UDP-N-acetyl-D-glucosamine:NAD+ 6-oxidoreductase, EC 1.1.1.136
   H2O + UDP-N-acetyl-alpha-D-glucosamine(2-) + 2 NAD(+) <=> 3 H(+) + 2 NADH(2-) + UDP-N-2-acetamido-2-deoxy-alpha-D-glucuronate  (intracellular)
   Genes: DHBDCA_p2686
   KEGG R00421

20. UDP-N-acetylmuramate:NADP+ oxidoreductase, EC 1.1.1.158
   H(+) + UDP-N-acetyl-3-O-(1-carboxylatovinyl)-alpha-D-glucosamine + NADPH <=> NADP(+) + UDP-N-acetyl-alpha-D-muramate  (intracellular)
   Genes: DHBDCA_p1477
   KEGG R03192

21. CDPglucose 4,6-hydro-lyase, EC 4.2.1.45
   CDP-4-dehydro-6-deoxy-D-glucose(2-) + H2O <=> CDP-D-glucose(2-)  (intracellular)
   Genes: DHBDCA_p1562
   KEGG R02426

Genes: DHBDCA_p2784, DHBDCA_p1082, DHBDCA_p2783, DHBDCA_p1056, DHBDCA_p2696, DHBDCA_p1071, DHBDCA_p1075, DHBDCA_p1081, DHBDCA_p1763, DHBDCA_p1564, DHBDCA_p261, DHBDCA_p2883, DHBDCA_p1764, DHBDCA_p1476, DHBDCA_p2866, DHBDCA_p1477, DHBDCA_p2686, DHBDCA_p1562

Subsystem: Amino sugar and nucleotide sugar metabolism